Tricarboxylic acid cycle in Mandrillus leucophaeus

Class: Carbohydrate metabolism. Proteins placed by automatic annotation (unreviewed entries).

Sub-pathway: isocitrate from oxaloacetate
Step 1 of 2: citrate synthase (unknown stereospecificity) (EC 2.3.3.16); citrate (Si)-synthase (EC 2.3.3.1). Genes: ENSMLEG00000015463.1 (A0A2K5XJT2)
  oxaloacetate + acetyl-CoA + H2O = citrate + CoA + H(+) [RHEA:16845]
Step 2 of 2: aconitate hydratase (EC 4.2.1.3). Genes: ENSMLEG00000031603.1 (A0A2K5YI78)
  citrate = D-threo-isocitrate [RHEA:10336]

Sub-pathway: succinyl-CoA from 2-oxoglutarate (dehydrogenase route)
Step 1 of 1: dihydrolipoyllysine-residue succinyltransferase (EC 2.3.1.61). Genes: ENSMLEG00000037511.1 (A0A2K5ZFP8)
  N(6)-[(R)-dihydrolipoyl]-L-lysyl-[protein] + succinyl-CoA = N(6)-[(R)-S(8)-succinyldihydrolipoyl]-L-lysyl-[protein] + CoA [RHEA:15213]

Sub-pathway: succinate from succinyl-CoA (ligase route)
Step 1 of 1: succinate--CoA ligase (ADP-forming) (EC 6.2.1.5). Genes: SUCLA2 (A0A2K5Y3L4)
  succinate + ATP + CoA = succinyl-CoA + ADP + phosphate [RHEA:17661]
Step 1 of 1: succinate--CoA ligase (ADP-forming) (EC 6.2.1.5); succinate--CoA ligase (GDP-forming) (EC 6.2.1.4). Genes: SUCLG1 (A0A2K5YA61)
  succinate + ATP + CoA = succinyl-CoA + ADP + phosphate [RHEA:17661]
  GTP + succinate + CoA = succinyl-CoA + GDP + phosphate [RHEA:22120]
Step 1 of 1: succinate--CoA ligase (GDP-forming) (EC 6.2.1.4). Genes: SUCLG2 (A0A2K5Y5L4), ENSMLEG00000029579.1 (A0A2K5Y5N3), ENSMLEG00000039918.1 (A0A2K5ZUG7)
  GTP + succinate + CoA = succinyl-CoA + GDP + phosphate [RHEA:22120]

Sub-pathway: fumarate from succinate (eukaryal route)
Step 1 of 1: succinate dehydrogenase (EC 1.3.5.1). Genes: ENSMLEG00000008015.1 (A0A2K5XFE6)
  a quinone + succinate = fumarate + a quinol [RHEA:40523]
  (R)-malate + a quinone = enol-oxaloacetate + a quinol [RHEA:79827]
  (S)-malate + a quinone = enol-oxaloacetate + a quinol [RHEA:79831]
Step 1 of 1: succinate dehydrogenase (EC 1.3.5.1). Genes: ENSMLEG00000043745.1 (A0A2K6AHA3)
  a quinone + succinate = fumarate + a quinol [RHEA:40523]
  (S)-malate + a quinone = enol-oxaloacetate + a quinol [RHEA:79831]
  (R)-malate + a quinone = enol-oxaloacetate + a quinol [RHEA:79827]
Step 1 of 1: succinate dehydrogenase (EC 1.3.5.1). Genes: ENSMLEG00000039044.1 (A0A2K5ZPG8)
  (R)-malate + a quinone = enol-oxaloacetate + a quinol [RHEA:79827]
  (S)-malate + a quinone = enol-oxaloacetate + a quinol [RHEA:79831]
  a ubiquinone + succinate = a ubiquinol + fumarate [RHEA:13713]

Sub-pathway: (S)-malate from fumarate
Step 1 of 1: fumarate hydratase (EC 4.2.1.2). Genes: ENSMLEG00000033012.1 (A0A2K5YQ02)
  (S)-malate = fumarate + H2O [RHEA:12460]

Not placed at a step:
Other members. Genes: ENSMLEG00000023404.1 (A0A2K5XPI7), ENSMLEG00000029259.1 (A0A2K5Y3N0)
